Pathway: Other glycan degradation - Pyrenophora tritici-repentis
KEGG pathway ptrr00511
Organism: Pyrenophora tritici-repentis (Eukaryotes > Fungi > Ascomycetes > Dothideomycetes)
Genes are placed on KEGG's reference pathway by orthology. The organism may not use every step.
Class: Metabolism > Glycan biosynthesis and metabolism

[Genes]
  PtrM4_065560 (6341191): (RefSeq) LacZ, Beta-galactosidase-beta-glucuronidase [K01190; EC 3.2.1.23]
  PtrM4_050250 (6344785): (RefSeq) LacZ, Beta-galactosidase-beta-glucuronidase [K01190; EC 3.2.1.23]
  PtrM4_038390 (6345784): (RefSeq) LacZ, Beta-galactosidase-beta-glucuronidase [K01190; EC 3.2.1.23]
  PtrM4_139620 (6345981): (RefSeq) AMS1, Alpha-mannosidase [K01191; EC 3.2.1.24]
  PtrM4_076960 (6348660): (RefSeq) LacZ, Beta-galactosidase-beta-glucuronidase [K01192; EC 3.2.1.25]
  PtrM4_035680 (6347372): (RefSeq) O-Glycosyl hydrolase [K01201; EC 3.2.1.45]
  PtrM4_047320 (6344523): (RefSeq) Chb, N-acetyl-beta-hexosaminidase [K12373; EC 3.2.1.52]
  PtrM4_084670 (6348254): (RefSeq) Chb, N-acetyl-beta-hexosaminidase [K12373; EC 3.2.1.52]
  PtrM4_001850 (6349797): (RefSeq) Chb, N-acetyl-beta-hexosaminidase [K12373; EC 3.2.1.52]
  PtrM4_074630 (6348446): (RefSeq) Tymo-45kd-70kd multi-domain protein [K15923; EC 3.2.1.51]
